Organism: Vaccinium macrocarpon
Source: MapMan bin assignment (PLAZA 5.0)

Genes assigned to this bin (1):
- vmacro01971

MapMan bin: Protein modification > cysteine disulfide formation > mitochondrion > sulfhydryl oxidase (ERV1)
Identifier: 18.12.3.1
Parent bin: Protein modification > cysteine disulfide formation > mitochondrion
